Pyridoxal 5'-phosphate biosynthesis in Puccinia graminis f. sp. tritici

Class: Cofactor biosynthesis. Proteins placed by automatic annotation (unreviewed entries).

Member: pyridoxal 5'-phosphate synthase (glutamine hydrolyzing) (EC 4.3.3.6). Genes: SNZ1_1 (PGT21_000810, A0A5B0RRE2)
  aldehydo-D-ribose 5-phosphate + D-glyceraldehyde 3-phosphate + L-glutamine = pyridoxal 5'-phosphate + L-glutamate + phosphate + 3 H2O + H(+) [RHEA:31507]
